Organism: Methanosarcina lacustris Z-7289. Proteins placed by automatic annotation (unreviewed entries).

Member: [methylamine--corrinoid protein] Co-methyltransferase (EC 2.1.1.248). Genes: MSLAZ_3202 (A0A0E3SB41), MSLAZ_3204 (A0A0E3WTL8)
  Co(I)-[methylamine-specific corrinoid protein] + methylamine + H(+) = methyl-Co(III)-[methylamine-specific corrinoid protein] + NH4(+) [RHEA:26059]

Pathway: methanogenesis from methylamine (one-carbon metabolism) in Methanosarcina lacustris Z-7289.
